N(7)-methylguanine-tRNA biosynthesis in Ophiobolus disseminans

Class: tRNA modification. Proteins placed by automatic annotation (unreviewed entries).

Member: tRNA (guanine(46)-N(7))-methyltransferase (EC 2.1.1.33). Genes: TRM8 (CC86DRAFT_441965, A0A6A7AK23)
  guanosine(46) in tRNA + S-adenosyl-L-methionine = N(7)-methylguanosine(46) in tRNA + S-adenosyl-L-homocysteine [RHEA:42708]
Other members. Genes: CC86DRAFT_443164 (A0A6A7AE49)
